Urea cycle in Syncephalis pseudoplumigaleata

Class: Nitrogen metabolism. Proteins placed by automatic annotation (unreviewed entries).

Sub-pathway: L-ornithine and urea from L-arginine
Step 1 of 1: arginase (EC 3.5.3.1). Genes: SYNPS1DRAFT_16209 (A0A4P9YYD6), SYNPS1DRAFT_15248 (A0A4P9Z027)
  L-arginine + H2O = urea + L-ornithine [RHEA:20569]
